Naphthalene degradation - Microbacterium lemovicicum
KEGG pathway mlv00626
Organism: Microbacterium lemovicicum (Prokaryotes > Bacteria > Actinomycetota > Microbacterium)
Projected from a reference pathway through KEGG orthologs, so not all of it need apply to this organism.
Class: Metabolism > Xenobiotics biodegradation and metabolism

Reactions
  1-Hydroxymethylnaphthalene => 1-Naphthaldehyde. 1-Hydroxymethylnaphthalene + NAD+ <=> 1-Naphthaldehyde + NADH + H+ (R06917, EC 1.1.1.1). Catalysed by alcohol dehydrogenase, propanol-preferring: adhT (CVS47_02519).
  (2-Naphthyl)methanol => 2-Naphthaldehyde. (2-Naphthyl)methanol + NAD+ <=> 2-Naphthaldehyde + NADH + H+ (R06927, EC 1.1.1.1). Catalysed by alcohol dehydrogenase, propanol-preferring: adhT.
